AGORA2 Bacteroides caccae ERR2221107: Starch and sucrose metabolism
Organism: Bacteroides caccae ERR2221107
17 reactions and 22 genes.

1. Amylomaltase (maltotriose), EC 2.4.1.25
   Maltose + maltotriose -> D-glucose + Maltotetraose  (cytosol)
   Genes: ERR2221107.contigs.RAST.CDS.1983

2. beta-glucosidase (methyl-alpha-D-glucoside), EC 3.2.1.21
   Water + alpha-Methyl-D-glucoside <-> D-glucose + methanol  (cytosol)
   Genes: ERR2221107.contigs.RAST.CDS.417 or ERR2221107.contigs.RAST.CDS.2337 or ERR2221107.contigs.RAST.CDS.412 or ERR2221107.contigs.RAST.CDS.1650 or ERR2221107.contigs.RAST.CDS.2330 or ERR2221107.contigs.RAST.CDS.418

3. beta-glucosidase, EC 3.2.1.21
   Water + beta-Methylglucoside <-> D-glucose + methanol  (cytosol)
   Genes: ERR2221107.contigs.RAST.CDS.418 or ERR2221107.contigs.RAST.CDS.2330 or ERR2221107.contigs.RAST.CDS.2337 or ERR2221107.contigs.RAST.CDS.412 or ERR2221107.contigs.RAST.CDS.1650 or ERR2221107.contigs.RAST.CDS.417

4. Amylomaltase (maltotetraose), EC 2.4.1.25
   Maltose + Maltotetraose -> D-glucose + maltopentaose  (cytosol)
   Genes: ERR2221107.contigs.RAST.CDS.1983

5. Amylomaltase (maltopentaose), EC 2.4.1.25
   Maltose + maltopentaose -> D-glucose + Maltohexaose  (cytosol)
   Genes: ERR2221107.contigs.RAST.CDS.1983

6. Amylomaltase (maltohexaose), EC 2.4.1.25
   Maltose + Maltohexaose -> D-glucose + maltoheptaose  (cytosol)
   Genes: ERR2221107.contigs.RAST.CDS.1983

7. Alpha-Amylase, Extracellular (Strch1 -> Strch2), periplasmatic
   8 Water + starch, structure 1 (1,6-{7[1,4-Glc], 4[1,4-Glc]}) -> 8 D-glucose + starch, structure 2 (1,6-{2[1,4-Glc], [1,4-Glc]})  (periplasm)

8. Oligo-1, 6-Glucosidase (Strch2 ->Strch3), Extracellular, periplasmatic
   Water + starch, structure 2 (1,6-{2[1,4-Glc], [1,4-Glc]}) -> D-glucose + Maltose  (periplasm)

9. 1,4-beta-D-Glucan glucohydrolase, EC 3.2.1.21
   cellobiose + Water -> 2 D-glucose  (cytosol)
   Genes: ERR2221107.contigs.RAST.CDS.1650 or ERR2221107.contigs.RAST.CDS.2337 or ERR2221107.contigs.RAST.CDS.412 or ERR2221107.contigs.RAST.CDS.417 or ERR2221107.contigs.RAST.CDS.2330 or ERR2221107.contigs.RAST.CDS.418

10. Maltodextrin glucosidase (dextrin), EC 3.2.1.20
   Dextrin + 5 Water -> 6 D-glucose  (cytosol)

11. beta-fructofuranosidase, EC 3.2.1.26
   Water + Sucrose 6-phosphate -> D-Fructose + D-Glucose 6-phosphate  (cytosol)
   Genes: ERR2221107.contigs.RAST.CDS.165

12. alpha,alpha-trehalose-phosphate synthase (UDP-forming), EC 2.4.1.15
   D-Glucose 6-phosphate + UDPglucose -> proton + alpha,alpha-Trehalose 6-phosphate + UDP  (cytosol)
   Genes: ERR2221107.contigs.RAST.CDS.1791

13. trehalose-phosphatase, EC 3.1.3.12
   Water + alpha,alpha-Trehalose 6-phosphate -> hydrogenphosphate + Trehalose  (cytosol)
   Genes: ERR2221107.contigs.RAST.CDS.1791

14. Alpha, Alpha-Trehalase, EC 3.2.1.28
   Water + Trehalose -> 2 D-glucose  (cytosol)

15. glycogen phosphorylase
   Glycogen + hydrogenphosphate -> D-Glucose 1-phosphate  (cytosol)
   Genes: ERR2221107.contigs.RAST.CDS.2145 or ERR2221107.contigs.RAST.CDS.1513

16. Alpha-Glucosidase, EC 3.2.1.20
   Water + Maltose -> 2 D-glucose  (cytosol)
   Genes: (ERR2221107.contigs.RAST.CDS.438 or ERR2221107.contigs.RAST.CDS.307 or ERR2221107.contigs.RAST.CDS.1605 or ERR2221107.contigs.RAST.CDS.1710 or ERR2221107.contigs.RAST.CDS.2612 or ERR2221107.contigs.RAST.CDS.3700) or (ERR2221107.contigs.RAST.CDS.2835 or ERR2221107.contigs.RAST.CDS.1727 or ERR2221107.contigs.RAST.CDS.315 or ERR2221107.contigs.RAST.CDS.1548)

17. maltose O-acetyltransferase, EC 2.3.1.79
   Acetyl-CoA + Maltose <-> Acetyl-maltose + Coenzyme A  (cytosol)
   Genes: ERR2221107.contigs.RAST.CDS.4195